Carbohydrate-active enzymes of one genome, by CAZy family (locus or protein name [GenBank protein]).
Glycoside Hydrolases (GH) in 59 proteins; GlycosylTransferases (GT) in 30 proteins; Polysaccharide Lyases (PL) in 8 proteins; Carbohydrate Esterases (CE) in 6 proteins; Carbohydrate-Binding Modules (CBM) in 20 proteins

GH1 (2): AOR04_07145 [ATG77321.1]; AOR04_07300 [ATG77351.1]
GH2 (1): AOR04_03235 (LacZ) [ATG76633.1]
GH3 (4): AOR04_07150 [ATG77322.1]; AOR04_17765 [ATG79410.1]; AOR04_07310 [ATG77353.1]; AOR04_07745 [ATG77436.1]
GH5+CBM5 (1): AOR04_20710 [ATG79951.1]
GH8 (2): AOR04_10075 [ATG77854.1]; AOR04_12190 [ATG78218.1]
GH10 (2): AOR04_10065 [ATG77852.1]; AOR04_10035 [ATG77846.1]
GH13 (6): AOR04_20290 [ATG79880.1]; AOR04_19050 [ATG79650.1]; AOR04_07720 [ATG77432.1]; AOR04_07715 [ATG77431.1]; AOR04_14490 [ATG78638.1]; AOR04_07700 [ATG77428.1]
GH15 (1): AOR04_07730 [ATG79253.1]
GH16 (4): AOR04_08260 [ATG77524.1]; AOR04_09705 [ATG77789.1]; AOR04_19165 [ATG79671.1]; AOR04_07740 [ATG77435.1]
GH23 (3): AOR04_13295 [ATG78429.1]; AOR04_00065 [ATG76071.1]; AOR04_03610 [ATG76701.1]
GH23+CBM50+CBM50 (2): AOR04_17170 [ATG79135.1]; AOR04_15605 [ATG79331.1]
GH23+CBM50+CBM50+CBM50 (1): AOR04_11445 [ATG78083.1]
GH24 (1): AOR04_02080 [ATG76424.1]
GH28 (1): AOR04_19375 [ATG79707.1]
GH36 (1): AOR04_16135 [ATG78943.1]
GH37 (1): AOR04_18740 [ATG79590.1]
GH43 (1): AOR04_10110 [ATG77861.1]
GH43+CBM91 (2): AOR04_19350 [ATG79703.1]; AOR04_09995 [ATG77839.1]
GH50 (3): AOR04_08300 [ATG79263.1]; AOR04_08215 [ATG77516.1]; AOR04_08085 [ATG79259.1]
GH63 (1): AOR04_14965 [ATG78726.1]
GH73 (1): AOR04_04325 [ATG76835.1]
GH97 (1): AOR04_00975 [ATG76228.1]
GH103 (1): AOR04_21020 [ATG80011.1]
GH105 (2): AOR04_19355 [ATG79704.1]; AOR04_19360 [ATG79705.1]
GH117 (2): AOR04_08230 [ATG77518.1]; AOR04_08270 [ATG77526.1]
GH166+CE21 (1): AOR04_12825 [ATG78338.1]
GH171 (1): AOR04_14420 [ATG78629.1]
GH186 (2): AOR04_00415 [ATG76128.1]; AOR04_18895 [ATG79620.1]
GHnc (4): AOR04_11990 [ATG78178.1]; AOR04_07280 [ATG77347.1]; AOR04_05580 [ATG77061.1]; AOR04_10485 [ATG77928.1]
GT1 (1): AOR04_01805 [ATG76376.1]
GT2 (11): AOR04_10200 [ATG77874.1]; AOR04_02530 (fragment) [ATG79204.1]; AOR04_02425 [ATG76485.1]; AOR04_00410 [ATG76127.1]; AOR04_20410 [ATG79898.1]; AOR04_17470 [ATG79356.1]; AOR04_17495 [ATG79361.1]; AOR04_10240 [ATG77881.1]; AOR04_02420 [ATG76484.1]; AOR04_12180 [ATG78216.1]; AOR04_17485 [ATG79359.1]
GT4 (4): AOR04_12850 [ATG78343.1]; AOR04_10235 [ATG77880.1]; AOR04_10205 [ATG77875.1]; AOR04_03665 [ATG76711.1]
GT5 (1): AOR04_20630 [ATG79937.1]
GT9 (1): AOR04_03675 [ATG76713.1]
GT19 (1): AOR04_05265 (LpxB) [ATG77005.1]
GT28 (1): AOR04_02895 (MurG) [ATG76575.1]
GT30 (1): AOR04_03640 [ATG76706.1]
GT35 (1): AOR04_20620 [ATG79935.1]
GT51 (2): AOR04_12750 [ATG78324.1]; AOR04_01875 [ATG76388.1]
GT81 (1): AOR04_20285 [ATG79879.1]
GT119 (2): AOR04_02890 [ATG76574.1]; AOR04_05585 [ATG77062.1]
GT121 (1): AOR04_10225 [ATG77879.1]
GTnc (2): AOR04_19265 [ATG79689.1]; AOR04_10215 [ATG77877.1]
PL1+CBM13 (1): AOR04_05235 [ATG76999.1]
PL6 (2): AOR04_06090 [ATG77133.1]; AOR04_06130 [ATG77141.1]
PL7 (1): AOR04_03175 [ATG76622.1]
PL17 (1): AOR04_06095 [ATG77134.1]
CE4 (1): AOR04_18775 [ATG79597.1]
CE8 (1): AOR04_19295 [ATG79694.1]
CE8+PL1 (1): AOR04_10795 [ATG77988.1]
CE11 (1): AOR04_02925 (LpxC) [ATG79207.1]
CE12 (1): AOR04_19385 [ATG79709.1]
CBM4+GH10+CBM22 (1): AOR04_10060 [ATG77851.1]
CBM13+PL1 (1): AOR04_12595 [ATG78295.1]
CBM16+PL18 (1): AOR04_14635 [ATG79322.1]
CBM41+CBM48+GH13 (1): AOR04_01055 [ATG76244.1]
CBM48+GH13 (2): AOR04_20615 [ATG79934.1]; AOR04_20610 [ATG79933.1]
CBM50 (3): AOR04_15760 [ATG78873.1]; AOR04_12910 [ATG78355.1]; AOR04_00125 [ATG76083.1]
CBM73 (1): AOR04_00355 [ATG79178.1]
CBMnc (1): AOR04_16260 [ATG78968.1]

This is Pseudoalteromonas sp. 1_2015MBL_MicDiv.